Organism: Galerina marginata CBS 339.88. Proteins placed by automatic annotation (unreviewed entries).

Other members. Genes: GALMADRAFT_259350 (A0A067S6U2), GALMADRAFT_256998 (A0A067SBR3), GALMADRAFT_77322 (A0A067SF58), GALMADRAFT_212861 (A0A067SPH7), GALMADRAFT_249005 (A0A067SW32), GALMADRAFT_249454 (A0A067SWY2), GALMADRAFT_155582 (A0A067T107), GALMADRAFT_251441 (A0A067T147), GALMADRAFT_138434 (A0A067T7I8), GALMADRAFT_242474 (A0A067TJU1), GALMADRAFT_704440 (A0A067TM43), GALMADRAFT_136636 (A0A067TMA0), GALMADRAFT_242818 (A0A067TN79), GALMADRAFT_276285 (A0A067TRC9), GALMADRAFT_233565 (A0A067U0Z4)

Pathway: glycosylphosphatidylinositol-anchor biosynthesis (glycolipid biosynthesis) in Galerina marginata CBS 339.88.
